L-lysine biosynthesis via DAP pathway in Hyphomonas atlantica

Class: Amino-acid biosynthesis. Proteins placed by automatic annotation (unreviewed entries).

Sub-pathway: (S)-tetrahydrodipicolinate from L-aspartate
Step 1 of 4: aspartate kinase (EC 2.7.2.4). Genes: HY36_04520 (A0A059E1K6)
  L-aspartate + ATP = 4-phospho-L-aspartate + ADP [RHEA:23776]
Step 2 of 4: aspartate-semialdehyde dehydrogenase (EC 1.2.1.11). Genes: asd (HY36_13125, A0A059EA07)
  L-aspartate 4-semialdehyde + phosphate + NADP(+) = 4-phospho-L-aspartate + NADPH + H(+) [RHEA:24284]
Step 3 of 4: 4-hydroxy-tetrahydrodipicolinate synthase (EC 4.3.3.7). Genes: dapA (HY36_06460, A0A059DZJ9)
  L-aspartate 4-semialdehyde + pyruvate = (2S,4S)-4-hydroxy-2,3,4,5-tetrahydrodipicolinate + H2O + H(+) [RHEA:34171]
Step 4 of 4: 4-hydroxy-tetrahydrodipicolinate reductase (EC 1.17.1.8). Genes: dapB (HY36_00305, A0A059EAY5)
  (S)-2,3,4,5-tetrahydrodipicolinate + NAD(+) + H2O = (2S,4S)-4-hydroxy-2,3,4,5-tetrahydrodipicolinate + NADH + H(+) [RHEA:35323]
  (S)-2,3,4,5-tetrahydrodipicolinate + NADP(+) + H2O = (2S,4S)-4-hydroxy-2,3,4,5-tetrahydrodipicolinate + NADPH + H(+) [RHEA:35331]

Sub-pathway: LL-2,6-diaminopimelate from (S)-tetrahydrodipicolinate (succinylase route)
Step 1 of 3: 2,3,4,5-tetrahydropyridine-2,6-dicarboxylate N-succinyltransferase (EC 2.3.1.117). Genes: dapD (HY36_13750, A0A059EA05)
  (S)-2,3,4,5-tetrahydrodipicolinate + succinyl-CoA + H2O = (S)-2-succinylamino-6-oxoheptanedioate + CoA [RHEA:17325]

Sub-pathway: DL-2,6-diaminopimelate from LL-2,6-diaminopimelate
Step 1 of 1: diaminopimelate epimerase (EC 5.1.1.7). Genes: dapF (HY36_13065, A0A059E9D2)
  (2S,6S)-2,6-diaminopimelate = meso-2,6-diaminopimelate [RHEA:15393]

Sub-pathway: L-lysine from DL-2,6-diaminopimelate
Step 1 of 1: diaminopimelate decarboxylase (EC 4.1.1.20). Genes: lysA (HY36_02620, A0A059ECN1)
  meso-2,6-diaminopimelate + H(+) = L-lysine + CO2 [RHEA:15101]
